# Nicotinate and nicotinamide metabolism - Phoxinus phoxinus (Eurasian minnow)
KEGG pathway pphx00760
Organism: Phoxinus phoxinus (Eurasian minnow)
Derived from the reference map by orthology, which does not show that the pathway is active here.
Only part of this genome's gene assignments is listed here.
Class: Metabolism > Metabolism of cofactors and vitamins

## Reactions
* Deamino-NAD+ => NAD+. ATP + Deamino-NAD+ + L-Glutamine + H2O <=> AMP + Diphosphate + NAD+ + L-Glutamate (R00257, EC 6.3.5.1). Catalysed by NAD+ synthase (glutamine-hydrolysing): nadsyn1 (306992134).
* Nicotinate D-ribonucleotide => Nicotinate D-ribonucleoside. Nicotinate D-ribonucleotide + H2O <=> Nicotinate D-ribonucleoside + Orthophosphate (R03346, EC 3.1.3.5). Catalysed by 5'-nucleotidase: nt5c1bb (306983911), nt5c1aa (306986767), nt5m (306989796), LOC306991668 (306991668), LOC306993403 (306993403), nt5c2b (307000287), nt5c1ab (307009207), nt5c2a (307010096), LOC307010943 (307010943).
* Deamino-NAD+ => Nicotinate D-ribonucleotide. Deamino-NAD+ + H2O <=> AMP + Nicotinate D-ribonucleotide (R03004, EC 3.6.1.22, 3.6.1.9). Catalysed by ectonucleotide pyrophosphatase/phosphodiesterase family member 1/3: LOC306987154 (306987154), enpp1 (307012447); NAD+ diphosphatase: nudt13 (306990001).
* 1-Methylnicotinamide => N1-Methyl-4-pyridone-5-carboxamide. 1-Methylnicotinamide + Oxygen + H2O <=> N1-Methyl-4-pyridone-5-carboxamide + Hydrogen peroxide + H+ (R04085, EC 1.2.3.1). Catalysed by aldehyde oxidase: aox5 (306988511), aox6 (306988512).
* 1-Methylnicotinamide => N1-Methyl-2-pyridone-5-carboxamide. 1-Methylnicotinamide + Oxygen + H2O <=> N1-Methyl-2-pyridone-5-carboxamide + Hydrogen peroxide + H+ (R08408, EC 1.2.3.1). Catalysed by aldehyde oxidase: aox5, aox6.
* NAD+ => Nicotinamide D-ribonucleotide. NAD+ + H2O <=> AMP + Nicotinamide D-ribonucleotide (R00103, EC 3.6.1.22, 3.6.1.9). Catalysed by ectonucleotide pyrophosphatase/phosphodiesterase family member 1/3: LOC306987154, enpp1; NAD+ diphosphatase: nudt13.
* NAD+ => Nicotinamide. NAD+ + Histone N6-acetyl-L-lysine + H2O <=> Nicotinamide + Histone-L-lysine + O-Acetyl-ADP-ribose + H+ (R10633, EC 2.3.1.286). Catalysed by NAD-dependent protein deacetylase sirtuin 3: sirt3 (306990914), LOC307002735 (307002735); NAD-dependent protein deacetylase sirtuin 5: sirt5 (306983229), LOC306998246 (306998246).
* NAD+ => Nicotinamide. NAD+ + Protein N6-acetyl-L-lysine + H2O <=> Nicotinamide + Protein lysine + O-Acetyl-ADP-ribose + H+ (R10634, EC 2.3.1.286). Catalysed by NAD-dependent protein deacetylase sirtuin 3: sirt3, LOC307002735; NAD-dependent protein deacetylase sirtuin 5: sirt5, LOC306998246.
* NAD+ <=> NADP+. NADPH + NAD+ + H+ <=> NADP+ + NADH + H+ (R13176, EC 7.1.1.1). Catalysed by proton-translocating NAD(P)+ transhydrogenase: nnt (306985180).
* Nicotinamide D-ribonucleotide => Nicotinamide-beta-riboside. Nicotinamide D-ribonucleotide + H2O <=> Nicotinamide-beta-riboside + Orthophosphate (R02323, EC 3.1.3.5). Catalysed by 5'-nucleotidase: nt5c1bb, nt5c1aa, nt5m, LOC306991668, LOC306993403, nt5c2b, nt5c1ab, nt5c2a, LOC307010943.
